Protein lipoylation via endogenous pathway in Primorskyibacter sedentarius

Class: Protein modification. Proteins placed by automatic annotation (unreviewed entries).

Sub-pathway: protein N(6)-(lipoyl)lysine from octanoyl-[acyl-carrier-protein]
Step 1 of 2: lipoyl(octanoyl) transferase (EC 2.3.1.181). Genes: lipB (EDD52_109162, A0A4R3J9Z6)
  octanoyl-[ACP] + L-lysyl-[protein] = N(6)-octanoyl-L-lysyl-[protein] + holo-[ACP] + H(+) [RHEA:17665]
Step 2 of 2: lipoyl synthase (EC 2.8.1.8). Genes: lipA (EDD52_10760, A0A4R3JC47)
  [[Fe-S] cluster scaffold protein carrying a second [4Fe-4S](2+) cluster] + N(6)-octanoyl-L-lysyl-[protein] + 2 oxidized [2Fe-2S]-[ferredoxin] + 2 S-adenosyl-L-methionine + 4 H(+) = [[Fe-S] cluster scaffold protein] + N(6)-[(R)-dihydrolipoyl]-L-lysyl-[protein] + 4 Fe(3+) + 2 hydrogen sulfide + 2 5'-deoxyadenosine + 2 L-methionine + 2 reduced [2Fe-2S]-[ferredoxin] [RHEA:16585]
